N-acetylmuramate degradation in Actinomadura hallensis

Class: Amino-sugar metabolism. Proteins placed by automatic annotation (unreviewed entries).

Member: N-acetylmuramic acid 6-phosphate etherase (EC 4.2.1.126). Genes: murQ (FHX41_1026, A0A543IA21)
  N-acetyl-D-muramate 6-phosphate + H2O = N-acetyl-D-glucosamine 6-phosphate + (R)-lactate [RHEA:26410]
